One subsystem of 16bestgem Desmarestia herbacea MALE, a genome-scale metabolic model of Desmarestia herbacea: 5 reactions and 20 genes.

1. myristoyl-[acyl-carrier-protein] hydrolase
   a stearoyl-[acp] + H2O → stearate + a soluble [acyl-carrier protein] + H+  (cytosol)
   Genes: (D_herbacea_M_contig75_14635_1) or (D_herbacea_M_contig6_13215_1)

2. fatty-acid--CoA ligase (octadecanoate)
   stearate + CoA + ATP → stearoyl-CoA + AMP + diphosphate  (cytosol)
   Genes: (D_herbacea_M_contig85_15388_1) or (D_herbacea_M_contig216_5717_1) or (D_herbacea_M_contig19_4495_1) or (D_herbacea_M_contig115_1282_1) or (D_herbacea_M_contig9_15644_1) or (D_herbacea_M_contig144_2603_1) or (D_herbacea_M_contig54_12480_1) or (D_herbacea_M_contig82_15211_1) or (D_herbacea_M_contig32_8532_1) or (D_herbacea_M_contig134_2153_1)

3. 3-oxo-stearoyl-[acyl-carrier protein] synthase
   a palmitoyl-[acp] + a malonyl-[acp] + H+ → a 3-oxooctadecanoyl-[acp] + CO2 + a soluble [acyl-carrier protein]  (cytosol)
   Genes: D_herbacea_M_contig27_7374_1

4. 3-oxo-stearoyl-[acyl-carrier protein] reductase
   H+ + a 3-oxooctadecanoyl-[acp] + NADPH → a (3R)-3-hydroxyoctadecanoyl-[acp] + NADP+  (cytosol)
   Genes: (D_herbacea_M_contig525_12293_1) or (D_herbacea_M_contig5_11860_1) or (D_herbacea_M_contig18_4248_1) or (D_herbacea_M_contig16_3297_1) or (D_herbacea_M_contig182_4306_1) or (D_herbacea_M_contig153_3052_1)

5. 3-hydroxystearoyl-[acyl-carrier protein] dehydratase
   a (3R)-3-hydroxyoctadecanoyl-[acp] → a (2E)-octadec-2-enoyl-[acp] + H2O  (cytosol)
   Genes: D_herbacea_M_contig267_7209_1

Subsystem: stearate biosynthesis II (bacteria and plants)